Organism: Chenopodium quinoa
Source: MapMan bin assignment (MapMan store resource 546)

Genes assigned to this bin (2):
- aur62000098-ra
- aur62019272-ra

MapMan bin: Solute transport > carrier-mediated transport > ZIP family > metal cation transporter (ZTP)
Identifier: 24.2.11.4
Parent bin: Solute transport > carrier-mediated transport > ZIP family
